Gluconeogenesis in Nitratireductor aquibiodomus

Class: Carbohydrate biosynthesis. Proteins placed by automatic annotation (unreviewed entries).

Member: glucose-6-phosphate isomerase (EC 5.3.1.9). Genes: pgi (SAMN05216452_2576, A0A1H4L2B5)
  alpha-D-glucose 6-phosphate = beta-D-fructose 6-phosphate [RHEA:11816]
Member: triose-phosphate isomerase (EC 5.3.1.1). Genes: tpiA (SAMN05216452_0346, A0A1H4IQ44)
  D-glyceraldehyde 3-phosphate = dihydroxyacetone phosphate [RHEA:18585]
Member: phosphoenolpyruvate carboxykinase (ATP) (EC 4.1.1.49). Genes: pckA (SAMN05216452_2378, A0A1H4KQ09)
  oxaloacetate + ATP = phosphoenolpyruvate + ADP + CO2 [RHEA:18617]
Member: pyruvate carboxylase (EC 6.4.1.1). Genes: SAMN05216452_1908 (A0A1H4K2E8)
  hydrogencarbonate + pyruvate + ATP = oxaloacetate + ADP + phosphate + H(+) [RHEA:20844]
